XMP biosynthesis via de novo pathway in Halonotius roseus

Class: Purine metabolism. Proteins placed by automatic annotation (unreviewed entries).

Sub-pathway: XMP from IMP
Step 1 of 1: IMP dehydrogenase (EC 1.1.1.205). Genes: guaB (EWF95_13010, A0A544QKZ5)
  IMP + NAD(+) + H2O = XMP + NADH + H(+) [RHEA:11708]
